Pathway: Non-homologous end-joining - Lytechinus variegatus (green sea urchin)
KEGG pathway lvg03450
Organism: Lytechinus variegatus (green sea urchin) (Eukaryotes > Animals > other Deuterostomes > Echinoderms)
Derived from the reference map by orthology, which does not show that the pathway is active here.
Class: Genetic Information Processing > Replication and repair

Genes
  121421693: X-ray repair cross-complementing protein 6-like [K10884]
  121421755: X-ray repair cross-complementing protein 6-like [K10884]
  121420955: X-ray repair cross-complementing protein 5-like [K10885]
  dclre1c (121410015): protein artemis-like [K10887; EC 3.1.-.-]
  121422338: DNA-dependent protein kinase catalytic subunit-like isoform X1 [K06642; EC 2.7.11.1]
  poll (121425500): DNA polymerase lambda-like [K03512; EC 2.7.7.7, 4.2.99.-]
  121425477: DNA nucleotidylexotransferase-like [K00977; EC 2.7.7.31]
  lig4 (121422448): DNA ligase 4-like isoform X1 [K10777; EC 6.5.1.1]
  121410393: non-homologous end-joining factor 1-like [K10980]
  121414022: DNA repair protein RAD50-like [K10866; EC 3.6.-.-]
  121419941: double-strand break repair protein MRE11-like isoform X1 [K10865]
  121420030: double-strand break repair protein MRE11-like [K10865]
  fen1 (121408280): flap endonuclease 1-like [K04799; EC 3.1.-.-]
